Nucleocytoplasmic transport - Leguminivora glycinivorella (soybean pod borer)
KEGG pathway lgly03013
Organism: Leguminivora glycinivorella (soybean pod borer) (Eukaryotes > Animals > Insects > Lepidoptera)
Genes are placed on KEGG's reference pathway by orthology. The organism may not use every step.
Class: Genetic Information Processing > Translation

[Genes]
- 125230998: aladin-like [K14320]
- 125231163: nucleoporin NUP42-like [K14321]
- Gle1 (125232958): mRNA export factor Gle1 [K18723]
- Dbp80 (125228775): DEAD-box helicase Dbp80 [K18655; EC 5.6.2.7]
- Rae1 (125237826): protein Rae1 [K14298]
- Nup98-96 (125239512): nuclear pore complex protein Nup98-Nup96 [K14297]
- mbo (125236632): nucleoporin 88 [K14318]
- 125240589: E3 SUMO-protein ligase RanBP2-like [K12172; EC 2.3.2.-]
- RanGAP (125239388): ran GTPase-activating protein 1 isoform X1 [K14319]
- lwr (125230190): SUMO-conjugating enzyme UBC9-A [K10577]
- Sumo (125229752): small ubiquitin-related modifier 3 [K12160]
- 125231570: nuclear pore complex protein Nup160 homolog [K14303]
- Nup75 (125233039): nuclear pore complex protein Nup85 [K14304]
- Sec13 (125232431): protein SEC13 homolog [K14004]
- Nup107 (125229613): nuclear pore complex protein Nup107 [K14301]
- Nup133 (125232652): nuclear pore complex protein Nup133 [K14300]
- Nup44A (125234452): nucleoporin SEH1 [K14299]
- Nup43 (125225058): nucleoporin Nup43 [K14305]
- Elys (125231645): protein ELYS [K25129]
- Nup62 (125239016): nuclear pore glycoprotein p62 [K14306]
- Nup58 (125235834): nuclear pore complex protein Nup58-like [K14307]
- Nup54 (125241633): probable nucleoporin Nup54 isoform X1 [K14308]
- Nup205 (125241705): nuclear pore complex protein Nup205 [K14310]
- Nup188 (125225524): nucleoporin Nup188 [K14311]
- Nup154 (125228004): LOW QUALITY PROTEIN: nuclear pore complex protein Nup154 [K14312]
- 125227493: nuclear pore complex protein Nup93-like [K14309]
- 125225999: nucleoporin Nup35-like [K14313]
- Nup35 (125226000): nucleoporin Nup35-like [K14313]
- Ndc1 (125237398): nucleoporin NDC1 [K14315]
- Gp210 (125230892): nuclear pore membrane glycoprotein 210 [K14314]
- Kr-h2 (125235815): Krueppel homolog 2 [K20724]
- 125231642: LOW QUALITY PROTEIN: nucleoprotein TPR-like [K09291]
- Nup50 (125228773): nuclear pore complex protein Nup50 [K14295]
- 125241163: nuclear pore complex protein Nup153 isoform X1 [K14296]
- 125240268: LOW QUALITY PROTEIN: importin subunit alpha-1-like [K15043]
- Kap-alpha3 (125226815): importin subunit alpha-4 [K23583]
- Kap-alpha1 (125242574): importin subunit alpha-7 isoform X1 [K15042]
- Fs(2)Ket (125227079): importin subunit beta-1 isoform X1 [K14293]
- Tnpo-SR (125231075): transportin-3 [K15436]
- Karybeta3 (125240833): importin-5 [K20222]
- msk (125240592): importin-7 [K20223]
- Impbeta11 (125233739): importin-11 [K25201]
- cdm (125226541): LOW QUALITY PROTEIN: importin-13 [K25202]
- Snup (125225729): snurportin-1 [K13151]
- emb (125225614): LOW QUALITY PROTEIN: exportin-1 [K14290]
- Cse1 (125238100): exportin-2 [K18423]
- 125229533: exportin-4-like [K25203]
- Ranbp21 (125228645): exportin-5 [K14289]
- ebo (125230225): exportin-6 [K25204]
- Ranbp16 (125240081): exportin-7-B [K18460]
- Ran (125227978): GTP-binding nuclear protein Ran [K07936]
- eEF1alpha1 (125225087): LOW QUALITY PROTEIN: elongation factor 1-alpha [K03231]
- 125241472: elongation factor 1-alpha 2 [K03231]
- Cbp80 (125233758): LOW QUALITY PROTEIN: nuclear cap-binding protein subunit 1-like [K12882]
- Cbp20 (125241915): nuclear cap-binding protein subunit 2 [K12883]
- Nmd3 (125242577): 60S ribosomal export protein NMD3 [K07562]
- tsu (125238908): RNA-binding protein 8A [K12876]
- mago (125236588): protein mago nashi homolog [K12877]
- 125238077: protein CASC3-like [K14323]
- 125242074: translation initiation factor IF-2-like isoform X1 [K14323]
- eIF4AIII (125232478): eukaryotic initiation factor 4A-III [K13025; EC 5.6.2.7]
- Bin1 (125229288): histone deacetylase complex subunit SAP18 [K14324]
- 125230549: LOW QUALITY PROTEIN: RNA-binding protein with serine-rich domain 1-B-like [K14325]
- Pnn (125232907): pinin isoform X1 [K13114]
- Ref1 (125230200): THO complex subunit 4 [K12881]
- Upf1 (125233832): regulator of nonsense transcripts 1-like isoform X1 [K14326; EC 5.6.2.5, 5.6.2.3]
- Upf2 (125227116): regulator of nonsense transcripts 2 isoform X1 [K14327]
- Upf3 (125225385): regulator of nonsense transcripts 3B [K14328]
- 125226525: nuclear RNA export factor 2-like [K14284]
- sbr (125235426): nuclear RNA export factor 1 [K14284]
- Nxt1 (125232519): NTF2-related export protein [K14285]
- Hel25E (125236400): ATP-dependent RNA helicase WM6 [K12812; EC 5.6.2.7]
- Srrm1 (125226020): serine/arginine repetitive matrix protein 1-like isoform X1 [K13171]
- Pym (125230742): partner of Y14 and mago [K14294]
- Hpr1 (125231904): THO complex subunit 1 [K12878]
- tho2 (125228522): LOW QUALITY PROTEIN: THO complex subunit 2 [K12879]
- thoc5 (125230040): THO complex subunit 5 homolog isoform X1 [K13174]
- thoc6 (125228129): LOW QUALITY PROTEIN: THO complex subunit 6 [K13175]
- thoc7 (125229642): THO complex subunit 7 homolog [K13176]
- tex (125238270): THO complex subunit 3 [K12880]
